Organism: Desulfamplus magnetovallimortis. Proteins placed by automatic annotation (unreviewed entries).

Member: tRNA-guanosine(34) preQ1 transglycosylase (EC 2.4.2.29). Genes: tgt (MTBBW1_1740038, A0A1W1HAB1)
  7-aminomethyl-7-carbaguanine + guanosine(34) in tRNA = 7-aminomethyl-7-carbaguanosine(34) in tRNA + guanine [RHEA:24104]
Member: S-adenosylmethionine:tRNA ribosyltransferase-isomerase (EC 2.4.99.17). Genes: queA (MTBBW1_1740042, A0A1W1HA08)
  7-aminomethyl-7-carbaguanosine(34) in tRNA + S-adenosyl-L-methionine = epoxyqueuosine(34) in tRNA + adenine + L-methionine + 2 H(+) [RHEA:32155]
Member: epoxyqueuosine reductase (EC 1.17.99.6). Genes: queH (MTBBW1_1290020, A0A1W1H706)
  epoxyqueuosine(34) in tRNA + AH2 = queuosine(34) in tRNA + A + H2O [RHEA:32159]
Other members. Genes: queF (MTBBW1_1380075, A0A1W1H825)

Pathway: tRNA-queuosine biosynthesis (trna modification) in Desulfamplus magnetovallimortis.
